Organism: Marinobacter mobilis. Proteins placed by automatic annotation (unreviewed entries).

Other members. Genes: SAMN04487960_103330 (A0A1H2V4F2)

Pathway: siroheme biosynthesis (porphyrin-containing compound metabolism) in Marinobacter mobilis.
